Biotin biosynthesis in Trinickia dabaoshanensis

Class: Cofactor biosynthesis. Proteins placed by automatic annotation (unreviewed entries).

Sub-pathway: 7,8-diaminononanoate from 8-amino-7-oxononanoate (SAM route)
Step 1 of 1: adenosylmethionine--8-amino-7-oxononanoate transaminase (EC 2.6.1.62). Genes: bioA (C0Z18_11455, A0A2N7VS96)
  (8S)-8-amino-7-oxononanoate + S-adenosyl-L-methionine = S-adenosyl-4-methylsulfanyl-2-oxobutanoate + (7R,8S)-7,8-diammoniononanoate [RHEA:16861]

Sub-pathway: biotin from 7,8-diaminononanoate
Step 1 of 2: dethiobiotin synthase (EC 6.3.3.3). Genes: bioD (C0Z18_11465, A0A2N7VSA1)
  (7R,8S)-7,8-diammoniononanoate + CO2 + ATP = (4R,5S)-dethiobiotin + ADP + phosphate + 3 H(+) [RHEA:15805]
Step 2 of 2: biotin synthase (EC 2.8.1.6). Genes: bioB (C0Z18_11470, A0A2N7VSA0)
  (4R,5S)-dethiobiotin + (sulfur carrier)-SH + 2 reduced [2Fe-2S]-[ferredoxin] + 2 S-adenosyl-L-methionine = (sulfur carrier)-H + biotin + 2 5'-deoxyadenosine + 2 L-methionine + 2 oxidized [2Fe-2S]-[ferredoxin] [RHEA:22060]

Not placed at a step:
Member: malonyl-[acyl-carrier protein] O-methyltransferase (EC 2.1.1.197). Genes: bioC (C0Z18_08990, A0A2N7VVV5)
  malonyl-[ACP] + S-adenosyl-L-methionine = malonyl-[ACP] methyl ester + S-adenosyl-L-homocysteine [RHEA:17105]
Member: 8-amino-7-oxononanoate synthase (EC 2.3.1.47). Genes: bioF (C0Z18_11460, A0A2N7VSC8)
  6-carboxyhexanoyl-[ACP] + L-alanine + H(+) = (8S)-8-amino-7-oxononanoate + holo-[ACP] + CO2 [RHEA:42288]
